Organism: Drosophila ananassae. Proteins placed by automatic annotation (unreviewed entries).

Sub-pathway: L-cysteine from L-homocysteine and L-serine
Step 1 of 2: cystathionine beta-synthase (EC 4.2.1.22). Genes: Dana\GF21711 (GF21711, B3N0J1)
  L-homocysteine + L-serine = L,L-cystathionine + H2O [RHEA:10112]

Not placed at a step:
Other members. Genes: Dana\GF11978 (GF11978, B3MDE6)

Pathway: L-cysteine biosynthesis (amino-acid biosynthesis) in Drosophila ananassae.
